MapMan bin: RNA biosynthesis > transcriptional regulation > transcription factor (NAC)
Species: Zoysia japonica ssp. nagirizaki
Database: MapMan bin assignment (PLAZA 5.0)
Identifier: 15.5.17
Parent bin: RNA biosynthesis > transcriptional regulation

Genes assigned to this bin (166):
Zjn_sc00078.1.g01760.1.am.mk, Zjn_sc00066.1.g00510.1.sm.mkhc, Zjn_sc00131.1.g00730.1.sm.mkhc, Zjn_sc00009.1.g08670.1.sm.mkhc, Zjn_sc00070.1.g00850.1.sm.mkhc, Zjn_sc00092.1.g00100.1.sm.mk, Zjn_sc00028.1.g03540.1.am.mkhc, Zjn_sc00063.1.g00160.1.am.mk, Zjn_sc00058.1.g02240.1.sm.mkhc, Zjn_sc00004.1.g10240.1.sm.mkhc, Zjn_sc00008.1.g08940.1.sm.mkhc, Zjn_sc00071.1.g00600.1.sm.mkhc, Zjn_sc00001.1.g11180.1.am.mk, Zjn_sc00067.1.g02320.1.am.mk, Zjn_sc00071.1.g00660.1.am.mk, Zjn_sc00002.1.g02870.1.sm.mkhc, Zjn_sc00004.1.g04420.1.am.mk, Zjn_sc00009.1.g02110.1.sm.mkhc, Zjn_sc00008.1.g08010.1.am.mk, Zjn_sc00022.1.g07420.1.am.mk, Zjn_sc00003.1.g13900.1.am.mk, Zjn_sc00001.1.g09710.1.am.mk, Zjn_sc00063.1.g01690.1.sm.mkhc, Zjn_sc00002.1.g16600.1.sm.mk, Zjn_sc00138.1.g00180.1.am.mkhc,
Zjn_sc00031.1.g00910.1.am.mk, Zjn_sc00017.1.g03230.1.am.mk, Zjn_sc00007.1.g11010.1.am.mk, Zjn_sc00200.1.g00070.1.am.mk, Zjn_sc00060.1.g00240.1.sm.mk, Zjn_sc00065.1.g02200.1.am.mk, Zjn_sc00034.1.g01430.1.am.mk, Zjn_sc00003.1.g01750.1.sm.mkhc, Zjn_sc00044.1.g04960.1.sm.mk, Zjn_sc00012.1.g05510.1.am.mk, Zjn_sc00180.1.g00260.1.am.mk, Zjn_sc00165.1.g00160.1.am.mk, Zjn_sc00005.1.g03670.1.sm.mkhc, Zjn_sc00138.1.g00550.1.am.mk, Zjn_sc00003.1.g15140.1.am.mk, Zjn_sc00031.1.g02810.1.am.mkhc, Zjn_sc00184.1.g00170.1.am.mk, Zjn_sc00041.1.g02220.1.am.mk, Zjn_sc00034.1.g02530.1.am.mk, Zjn_sc00040.1.g03280.1.sm.mkhc, Zjn_sc00007.1.g00510.1.am.mkhc, Zjn_sc00105.1.g01430.1.am.mkhc, Zjn_sc00028.1.g03530.1.sm.mkhc, Zjn_sc00054.1.g00110.1.sm.mk, Zjn_sc00001.1.g00620.1.sm.mk,
Zjn_sc00027.1.g01810.1.am.mk, Zjn_sc00008.1.g10790.1.am.mk, Zjn_sc00015.1.g08110.1.am.mkhc, Zjn_sc00017.1.g00190.1.am.mk, Zjn_sc02803.1.g00010.1.sm.mk, Zjn_sc00002.1.g02830.1.am.mk, Zjn_sc00025.1.g02190.1.am.mk, Zjn_sc00150.1.g00130.1.am.mk, Zjn_sc00012.1.g04700.1.am.mkhc, Zjn_sc00020.1.g00120.1.sm.mkhc, Zjn_sc00138.1.g00970.1.sm.mk, Zjn_sc00141.1.g01030.1.am.mk, Zjn_sc00147.1.g00060.1.am.mk, Zjn_sc00039.1.g03600.1.sm.mk, Zjn_sc00059.1.g01030.1.am.mkhc, Zjn_sc00150.1.g00040.1.sm.mk, Zjn_sc00009.1.g04360.1.sm.mkhc, Zjn_sc00043.1.g01190.1.sm.mkhc, Zjn_sc00024.1.g02770.1.am.mkhc, Zjn_sc00060.1.g01440.1.sm.mk, Zjn_sc00012.1.g01600.1.am.mk, Zjn_sc00001.1.g06500.1.am.mk, Zjn_sc00060.1.g01560.1.am.mk, Zjn_sc00050.1.g02850.1.am.mk, Zjn_sc00051.1.g01780.1.sm.mk,
Zjn_sc00197.1.g00010.1.sm.mk, Zjn_sc00006.1.g02960.1.sm.mkhc, Zjn_sc00008.1.g02700.1.am.mkhc, Zjn_sc00019.1.g02280.1.am.mk, Zjn_sc00009.1.g04060.1.am.mk, Zjn_sc00091.1.g01600.1.am.mk, Zjn_sc00056.1.g02330.1.am.mk, Zjn_sc00031.1.g00570.1.sm.mkhc, Zjn_sc00014.1.g08280.1.sm.mkhc, Zjn_sc00353.1.g00010.1.sm.mk, Zjn_sc00008.1.g09070.1.sm.mkhc, Zjn_sc00071.1.g02550.1.sm.mkhc, Zjn_sc00092.1.g00060.1.am.mk, Zjn_sc00070.1.g00100.1.am.mk, Zjn_sc00023.1.g03400.1.am.mk, Zjn_sc00003.1.g01710.1.sm.mkhc, Zjn_sc00017.1.g02340.1.sm.mkhc, Zjn_sc00006.1.g02570.1.am.mk, Zjn_sc00314.1.g00010.1.sm.mk, Zjn_sc00218.1.g00030.1.am.mk, Zjn_sc00068.1.g00950.1.sm.mkhc, Zjn_sc00088.1.g01520.1.am.mkhc, Zjn_sc00029.1.g01940.1.am.mk, Zjn_sc00017.1.g07200.1.sm.mk, Zjn_sc00030.1.g00800.1.am.mk,
Zjn_sc00144.1.g00040.1.am.mk, Zjn_sc02557.1.g00010.1.am.mk, Zjn_sc00018.1.g00930.1.sm.mkhc, Zjn_sc00025.1.g03320.1.am.mk, Zjn_sc00013.1.g05960.1.sm.mkhc, Zjn_sc00165.1.g00140.1.am.mk, Zjn_sc00004.1.g05620.1.am.mk, Zjn_sc00043.1.g05040.1.sm.mk, Zjn_sc00068.1.g03510.1.sm.mk, Zjn_sc00069.1.g03350.1.sm.mk, Zjn_sc00014.1.g06160.1.sm.mkhc, Zjn_sc00007.1.g11670.1.am.mk, Zjn_sc00007.1.g12040.1.am.mk, Zjn_sc00041.1.g02230.1.am.mk, Zjn_sc00012.1.g04390.1.am.mk, Zjn_sc04791.1.g00010.1.am.mk, Zjn_sc00120.1.g00340.1.sm.mkhc, Zjn_sc00001.1.g08470.1.sm.mk, Zjn_sc00008.1.g00360.1.am.mk, Zjn_sc00007.1.g04900.1.am.mk, Zjn_sc00003.1.g07890.1.sm.mkhc, Zjn_sc00025.1.g02060.1.am.mk, Zjn_sc00051.1.g01760.1.am.mk, Zjn_sc00055.1.g00650.1.sm.mkhc, Zjn_sc00078.1.g03330.1.sm.mkhc,
Zjn_sc00816.1.g00020.1.am.mk, Zjn_sc00067.1.g01060.1.am.mk, Zjn_sc00078.1.g00260.1.am.mk, Zjn_sc00025.1.g02340.1.am.mkhc, Zjn_sc00003.1.g13330.1.sm.mkhc, Zjn_sc00147.1.g00300.1.am.mk, Zjn_sc00011.1.g07110.1.sm.mkhc, Zjn_sc00029.1.g01620.1.sm.mk, Zjn_sc00015.1.g01860.1.sm.mk, Zjn_sc00001.1.g11200.1.am.mk, Zjn_sc00063.1.g03420.1.am.mk, Zjn_sc00015.1.g06700.1.sm.mk, Zjn_sc03649.1.g00010.1.am.mk, Zjn_sc00003.1.g14520.1.am.mk, Zjn_sc00054.1.g00150.1.am.mk, Zjn_sc00034.1.g06110.1.sm.mkhc, Zjn_sc00008.1.g07180.1.am.mk, Zjn_sc00148.1.g00040.1.am.mkhc, Zjn_sc00008.1.g08390.1.sm.mkhc, Zjn_sc00088.1.g00510.1.sm.mk, Zjn_sc00096.1.g00440.1.am.mk, Zjn_sc00018.1.g07000.1.sm.mk, Zjn_sc00015.1.g05540.1.sm.mk, Zjn_sc00005.1.g08320.1.sm.mkhc, Zjn_sc00009.1.g05590.1.sm.mkhc,
Zjn_sc00066.1.g01290.1.am.mk, Zjn_sc00017.1.g01710.1.am.mkhc, Zjn_sc00058.1.g01830.1.am.mk, Zjn_sc00007.1.g01400.1.am.mk, Zjn_sc00047.1.g01660.1.am.mk, Zjn_sc00013.1.g08180.1.sm.mkhc, Zjn_sc00001.1.g08300.1.am.mk, Zjn_sc00002.1.g15450.1.sm.mkhc, Zjn_sc00037.1.g02620.1.sm.mkhc, Zjn_sc00006.1.g01500.1.am.mk, Zjn_sc00051.1.g02490.1.sm.mkhc, Zjn_sc00058.1.g00810.1.am.mk, Zjn_sc00018.1.g01460.1.sm.mkhc, Zjn_sc00031.1.g00560.1.am.mkhc, Zjn_sc00001.1.g00630.1.sm.mk, Zjn_sc00033.1.g01120.1.sm.mk
